Organism: Arabidopsis thaliana

Ligands in cell-cell communication lists:
1. SKU5 (Monocopper oxidase-like protein SKU5): listed by PlantPhoneDB; from STRING

Receptor: ENODL17
Protein name: Early nodulin-like protein 17